Caffeine metabolism - Drechmeria coniospora
KEGG pathway dcon00232
Organism: Drechmeria coniospora (Eukaryotes > Fungi > Ascomycetes > Sordariomycetes)
Genes are placed on KEGG's reference pathway by orthology. The organism may not use every step.
Class: Metabolism > Biosynthesis of other secondary metabolites

Reactions
1-Methylxanthine => 1-Methyluric acid. 1-Methylxanthine + H2O + Oxygen <=> 1-Methyluric acid + Hydrogen peroxide (R07942, EC 1.17.3.2). Catalysed by xanthine dehydrogenase/oxidase: DCS_08090 (63720733).
1,3,7-Trimethyluric acid => 3,6,8-Trimethylallantoin. 1,3,7-Trimethyluric acid + Oxygen + 2 H2O <=> 3,6,8-Trimethylallantoin + CO2 + Hydrogen peroxide (R07981, EC 1.7.3.3). Catalysed by urate oxidase: DCS_03662 (63716305).
1,7-Dimethylxanthine => 1,7-Dimethyluric acid. 1,7-Dimethylxanthine + Oxygen + H2O <=> 1,7-Dimethyluric acid + Hydrogen peroxide (R07977, EC 1.17.3.2). Catalysed by xanthine dehydrogenase/oxidase: DCS_08090.
Theobromine => 3,7-Dimethyluric acid. Theobromine + H2O + Oxygen <=> 3,7-Dimethyluric acid + Hydrogen peroxide (R07978, EC 1.17.3.2). Catalysed by xanthine dehydrogenase/oxidase: DCS_08090.
7-Methylxanthine => 7-Methyluric acid. 7-Methylxanthine + Oxygen + H2O <=> 7-Methyluric acid + Hydrogen peroxide (R07979, EC 1.17.3.2). Catalysed by xanthine dehydrogenase/oxidase: DCS_08090.
